Organism: Nocardiopsis sinuspersici. Proteins placed by automatic annotation (unreviewed entries).

Sub-pathway: alpha-ribazole from 5,6-dimethylbenzimidazole
Step 1 of 2: nicotinate-nucleotide--dimethylbenzimidazole phosphoribosyltransferase (EC 2.4.2.21). Genes: cobT (NOSIN_15640, A0A1V3C2Z3)
  5,6-dimethylbenzimidazole + nicotinate beta-D-ribonucleotide = alpha-ribazole 5'-phosphate + nicotinate + H(+) [RHEA:11196]

Pathway: alpha-ribazole biosynthesis (nucleoside biosynthesis) in Nocardiopsis sinuspersici.
